Organism: Pochonia chlamydosporia 170. Proteins placed by automatic annotation (unreviewed entries).

Sub-pathway: (R)-mevalonate from acetyl-CoA
Step 3 of 3: hydroxymethylglutaryl-CoA reductase (NADPH) (EC 1.1.1.34). Genes: VFPPC_08796 (A0A179FBM7)
  (R)-mevalonate + 2 NADP(+) + CoA = (3S)-3-hydroxy-3-methylglutaryl-CoA + 2 NADPH + 2 H(+) [RHEA:15989]

Pathway: (R)-mevalonate biosynthesis (metabolic intermediate biosynthesis) in Pochonia chlamydosporia 170.
